Leucine biosynthesis

Organism: Arachis duranensis
Source: Plant Reactome R-ADU-1119540; GO: L-leucine biosynthetic process (GO:0009098)

Inferred computationally, by protein orthology, from the curated rice pathway; names of forms and residue numbers follow that pathway's proteins.

Parent pathway: Amino acid biosynthesis

Steps, following the curated links (steps without a link are placed after those that make their inputs):

Step 1: 2-isopropylmalate synthase
Reaction: KIV + Ac-CoA + H2O -> 2-isopropylmalate + CoA-SH
Compartment: cytosol
Enzyme or catalyst: Homologues of 2-isopropylmalate synthase B (LOC_OS11G04670.1), 2-isopropylmalate synthase activity (EC 2.3.3.13)
Where:
  KIV = 3-methyl-2-oxobutanoate
  Ac-CoA = acetyl-CoA(4-)
  2-isopropylmalate = (2S)-2-isopropylmalate(2-)
  CoA-SH = coenzyme A(4-)
  Homologues of 2-isopropylmalate synthase B (LOC_OS11G04670.1) = any of Aradu.707UY, Aradu.F9JCM
Follows, from another pathway: dihydroxy-acid dehydratase (in Valine biosynthesis)
Next: step 2

Step 2: 3-isopropylmalate dehydratase
Reaction: 2-isopropylmalate -> 3-isopropylmalate
Compartment: cytosol
Enzyme or catalyst: 3-isopropylmalate dehydratase, 3-isopropylmalate dehydratase activity (EC 4.2.1.33)
Where:
  3-isopropylmalate = (2R,3S)-3-isopropylmalate(2-)
  3-isopropylmalate dehydratase = any of Homologues of aconitate hydratase 1 (LOC_OS08G09200.1), Aradu.2Q562, Aradu.V8HSY
  Homologues of aconitate hydratase 1 (LOC_OS08G09200.1) = any of Aradu.168ME, Aradu.AVD8P, Aradu.Z4QII
Next: step 3

Step 3: 3-isopropylmalate dehydrogenase
Reaction: 3-isopropylmalate + NAD+ -> 2-isopropyl-3-oxosuccinate + NADH + H+
Compartment: cytosol
Enzyme or catalyst: 3-isopropylmalate dehydrogenase [mitochondrial matrix], 3-isopropylmalate dehydrogenase activity (EC 1.1.1.85)
Where:
  2-isopropyl-3-oxosuccinate = (2S)-2-isopropyl-3-oxosuccinate(2-)
  3-isopropylmalate dehydrogenase = any of Homologues of IDH (NAD) r2 (LOC_OS04G40310.1, Homologues of IDH (NAD) c (LOC_OS01G16900.1)
  Homologues of IDH (NAD) r2 (LOC_OS04G40310.1 = any of Aradu.9BY1S, Aradu.FP3UD, Aradu.SR3CA
  Homologues of IDH (NAD) c (LOC_OS01G16900.1) = any of Aradu.ZMY0L, Aradu.A8B4S

Step 4: Branched-chain amino acid aminotransferase
Reaction: KIC + L-Glu -> L-Leu + 2OG
Compartment: cytosol
Enzyme or catalyst: branched-chain-amino-acid transaminase, branched-chain-amino-acid:2-oxoglutarate transaminase activity (EC 2.6.1.42)
Where:
  KIC = 4-methyl-2-oxopentanoate
  L-Glu = L-glutamate(1-)
  L-Leu = L-leucine zwitterion
  2OG = 2-oxoglutarate(2-)
  branched-chain-amino-acid transaminase = any of Aradu.48NPB, Aradu.348PZ

Genes (14): Aradu.168ME, Aradu.2Q562, Aradu.348PZ, Aradu.48NPB, Aradu.707UY, Aradu.9BY1S, Aradu.A8B4S, Aradu.AVD8P, Aradu.F9JCM, Aradu.FP3UD, Aradu.SR3CA, Aradu.V8HSY, Aradu.Z4QII, Aradu.ZMY0L